GDP-L-fucose biosynthesis via de novo pathway in Marinomonas profundimaris

Class: Nucleotide-sugar biosynthesis. Proteins placed by automatic annotation (unreviewed entries).

Sub-pathway: GDP-L-fucose from GDP-alpha-D-mannose
Step 2 of 2: GDP-L-fucose synthase (EC 1.1.1.271). Genes: fcl (D104_05780, W1RX73)
  GDP-beta-L-fucose + NADP(+) = GDP-4-dehydro-alpha-D-rhamnose + NADPH + H(+) [RHEA:18885]
